ADAMTSL1
Organism: Homo sapiens
Evidence: text mining, prediction, high-throughput screens or automatic expansion of pathway diagrams; not curated as such by hand
Identifier: Q8N6G6
Protein name: ADAMTS-like protein 1

Text-mined or predicted regulation:
- TP53 (Cellular tumor antigen p53) induces transcription of ADAMTSL1 [GEREDB; PMID 11280795, 9918214]
- AR (Androgen receptor) regulates transcription of ADAMTSL1 [HTRIdb, ReMap, DoRothEA confidence D; PMID 20610535]
- Transcription factors without a cited paper, each regulates transcription of ADAMTSL1: AHR, ARNT, ASCL1, BRF2, CDX2, DUX4, EOMES, FOS, FOXA2, GTF2B, JUN, LHX2, MAFB, MAFF, MAFK, MEF2A, MITF, NFIC, NME2, ONECUT1, OTX2, PAX6, PAX8, PBX3, PDX1, POU4F2, POU5F1, PRDM1, RELA, RUNX2, SETDB1, SIX2, SMAD4, SOX11, STAT3, TAL1, TCF4, TEAD1, TWIST1 [ReMap, DoRothEA confidence D]; CEBPA, CTCF, HNF4A, PRDM14, STAT1 [PAZAR, DoRothEA confidence D]; CEBPB [ENCODE-distal, ReMap, DoRothEA confidence D]; EP300, TBP [ENCODE-distal]; FOXA1, GATA3, SOX2 [PAZAR, ReMap, DoRothEA confidence B]; GATA2 [ARACNe-GTEx, PAZAR, ReMap, DoRothEA confidence B]; TEAD4 [HOCOMOCO, ReMap, DoRothEA confidence C]

Intercellular roles and location: ecm, ecm regulator, extracellular, intracellular, secreted, secreted enzyme, secreted peptidase